L-methionine biosynthesis via salvage pathway in Thioclava pacifica DSM 10166

Class: Amino-acid biosynthesis. Proteins placed by automatic annotation (unreviewed entries).

Sub-pathway: S-methyl-5-thio-alpha-D-ribose 1-phosphate from S-methyl-5'-thioadenosine (phosphorylase route)
Step 1 of 1: S-methyl-5'-thioadenosine phosphorylase (EC 2.4.2.28). Genes: mtnP (TP2_04115, A0A074J983)
  S-methyl-5'-thioadenosine + phosphate = 5-(methylsulfanyl)-alpha-D-ribose 1-phosphate + adenine [RHEA:11852]
